# C5-Branched dibasic acid metabolism - Weeksella virosa
KEGG pathway wvi00660
Organism: Weeksella virosa (Prokaryotes > Bacteria > Bacteroidota > Weeksella)
Projected from a reference pathway through KEGG orthologs, so not all of it need apply to this organism.
Class: Metabolism > Carbohydrate metabolism

[Reactions]
Pyruvate => (S)-2-Acetolactate. (S)-2-Acetolactate + CO2 <=> 2 Pyruvate (R00226, EC 2.2.1.6). Catalysed by acetolactate synthase I/II/III large subunit: Weevi_0072; acetolactate synthase I/III small subunit: Weevi_0073.
Itaconate <=> Itaconyl-CoA. ATP + Itaconate + CoA <=> ADP + Orthophosphate + Itaconyl-CoA (R02404, EC 6.2.1.5). Catalysed by succinyl-CoA synthetase alpha subunit: Weevi_0496; succinyl-CoA synthetase beta subunit: Weevi_0675.
